Aminobenzoate degradation in Gardnerella piotii
Subsystem of 2792977.4 (emmamglass/bacterialvaginosis_interactions), a genome-scale metabolic model of Gardnerella piotii. It holds 3 reactions and 3 genes.
The model file names no subsystems; reactions are grouped by the subsystem or pathway that their identifiers have in BiGG, VMH, KEGG or MetaCyc, so a group may be only a fragment of its pathway.
Gene identifiers with a prefix, such as vei:Veis_0353, appear to be sequence matches in KEGG and can belong to other species.

reaction | equation | compartment | EC | gene rule | PMID
rxn03869_c: Acylamide aminohydrolase | Benzamide + H2O → Benzoate + NH3 | cytosol | 3.5.1.4 | vei:Veis_0353 or lagg:B0E33_10030 | -
rxn31962_c: nitrosobenzene:NADP+ oxidoreductase | Nitrobenzol + NADPH + H+ ⇌ Nitrosobenzene + H2O + NADP | cytosol | 1.7.1.- | ag:AAK26512 | -
rxn32220_c: hydroxylaminobenzene:NADP+ oxidoreductase | NADPH + H+ + Nitrosobenzene ⇌ N-Hydroxyarylamine + NADP | cytosol | 1.7.1.- | ag:AAK26512 | -